Organism: Arabidopsis thaliana
Source: MapMan bin assignment (PLAZA 5.0)

Genes assigned to this bin (2):
- VPS20.1 (SNF7 family protein)
- VPS20.2 (vacuolar protein sorting-associated protein 20.2)

MapMan bin: Vesicle trafficking > endocytic trafficking > ESCRT-mediated sorting > ESCRT-III complex > component VPS20
Identifier: 22.4.1.3.1
Parent bin: Vesicle trafficking > endocytic trafficking > ESCRT-mediated sorting > ESCRT-III complex
